superpathway of phylloquinol biosynthesis

Organism: Rosa multiflora
Source: RmultifloraCyc enzyme list, placed on PMN pathways by enzyme name (computationally predicted pathway/genome database)

Reactions in order:
[geranylgeranyl diphosphate biosynthesis]
1. (2E,6E)-farnesyl diphosphate + 3-methylbut-3-en-1-yl diphosphate => geranylgeranyl diphosphate + diphosphate (EC 2.5.1.29; FARNESYLTRANSTRANSFERASE-RXN)
   enzyme: geranylgeranyl diphosphate synthase, encoded by RMU_SC0014203.1_G000011, RMU_SC0014536.1_G000006, RMU_SC0014557.1_G000001, RMU_SC0015866.1_G000006, RMU_SC0006781.1_G000003, RMU_SC0039635.1_G000001, RMU_SC0007662.1_G000002, RMU_SC0002340.1_G000005, RMU_SC0008034.1_G000005, RMU_CO8033610.1_G000001, RMU_SC0002658.1_G000001, RMU_SC0009360.1_G000005, RMU_SC0003941.1_G000014, RMU_SC0005135.1_G000001, RMU_SC0005178.1_G000010
[phytyl diphosphate biosynthesis]
2. geranylgeranyl diphosphate + NADPH + H+ => dihydrogeranylgeranyl diphosphate + NADP+ (EC 1.3.1; RXN-7658)
   enzyme: geranylgeranyl diphosphate reductase, encoded by RMU_SC0000026.1_G000018, RMU_SC0015269.1_G000003, RMU_SC0007177.1_G000004, RMU_CO8215614.1_G000001, RMU_SC0004621.1_G000028
3. dihydrogeranylgeranyl diphosphate + NADPH + H+ => tetrahydrogeranylgeranyl diphosphate + NADP+ (EC 1.3.1; RXN-7659)
   enzyme: dihydrogeranylgeranyl diphosphate reductase, encoded by RMU_SC0000026.1_G000018, RMU_SC0015269.1_G000003, RMU_SC0007177.1_G000004, RMU_CO8215614.1_G000001, RMU_SC0004621.1_G000028
4. tetrahydrogeranylgeranyl diphosphate + NADPH + H+ => phytyl diphosphate + NADP+ (EC 1.3.1; RXN-7660)
   enzyme: tetrahydrogeranylgeranyl diphosphate reductase, encoded by RMU_SC0000026.1_G000018, RMU_SC0015269.1_G000003, RMU_SC0007177.1_G000004, RMU_CO8215614.1_G000001, RMU_SC0004621.1_G000028
[2-carboxy-1,4-naphthoquinol biosynthesis]
5. chorismate => isochorismate (EC 5.4.4.2; ISOCHORSYN-RXN)
   enzyme: isochorismate synthase, encoded by RMU_SC0016991.1_G000001, RMU_SC0023372.1_G000005
6. H+ + isochorismate + 2-oxoglutarate => (1R,2S,5S,6S)-2-succinyl-5-enolpyruvyl-6-hydroxycyclohex-3-ene-1-carboxylate + CO2 (EC 2.2.1.9; 2.5.1.64-RXN)
   enzyme: 2-succinyl-5-enolpyruvyl-6-hydroxy-3-cyclohexene-1-carboxylate synthase, encoded by RMU_SC0031593.1_G000001, RMU_SC0031594.1_G000001, RMU_SC0035688.1_G000001, RMU_SC0011344.1_G000001, RMU_SSC0000302.1_G000001, RMU_SSC0000328.1_G000001
7. (1R,2S,5S,6S)-2-succinyl-5-enolpyruvyl-6-hydroxycyclohex-3-ene-1-carboxylate => (1R,6R)-6-hydroxy-2-succinylcyclohexa-2,4-diene-1-carboxylate + pyruvate (EC 4.2.99.20; RXN-9310)
   enzyme: (1R,6R)-2-succinyl-6-hydroxy-2,4-cyclohexadiene-1-carboxylate synthase, encoded by RMU_SC0001377.1_G000024, RMU_SC0031593.1_G000001, RMU_SC0031594.1_G000001, RMU_SC0035688.1_G000001, RMU_SC0011344.1_G000001, RMU_SSC0000302.1_G000001, RMU_SSC0000328.1_G000001
8. (1R,6R)-6-hydroxy-2-succinylcyclohexa-2,4-diene-1-carboxylate => 2-succinylbenzoate + H2O (EC 4.2.1.113; O-SUCCINYLBENZOATE-COA-SYN-RXN)
   enzyme: o-succinylbenzoate synthase, encoded by RMU_SC0031593.1_G000001, RMU_SC0031594.1_G000001, RMU_SC0035688.1_G000001, RMU_SC0011344.1_G000001, RMU_SSC0000302.1_G000001, RMU_SSC0000328.1_G000001
9. 2-succinylbenzoate + coenzyme A + ATP => 4-(2'-carboxyphenyl)-4-oxobutyryl-CoA + AMP + diphosphate (EC 6.2.1.26; O-SUCCINYLBENZOATE-COA-LIG-RXN)
   no enzyme is linked to this step in the database
10. H+ + 4-(2'-carboxyphenyl)-4-oxobutyryl-CoA => 1,4-dihydroxy-2-naphthoyl-CoA + H2O (EC 4.1.3.36; NAPHTHOATE-SYN-RXN)
   enzyme: 1,4-dihydroxy-2-naphthoyl-CoA synthase, encoded by RMU_SC0001118.1_G000011, RMU_SC0033917.1_G000002
11. 1,4-dihydroxy-2-naphthoyl-CoA + H2O => H+ + 1,4-dihydroxy-2-naphthoate + coenzyme A (EC 3.1.2.28; RXN-9311)
   enzyme: 1,4-dihydroxy-2-naphthoyl-CoA hydrolase, encoded by RMU_SC0000066.1_G000009, RMU_SC0000066.1_G000011, RMU_SC0031593.1_G000001, RMU_SC0031594.1_G000001, RMU_SC0035688.1_G000001, RMU_SC0009221.1_G000006, RMU_SC0009221.1_G000008, RMU_SC0011344.1_G000001, RMU_CO8360041.1_G000001, RMU_SSC0000302.1_G000001, RMU_SSC0000328.1_G000001
[phylloquinol biosynthesis]
12. 1,4-dihydroxy-2-naphthoate + an oxidized electron carrier => 2-carboxy-1,4-naphthoquinone + a reduced two electron carrier (RXN-17066)
   no enzyme is linked to this step in the database
13. 2-carboxy-1,4-naphthoquinone + phytyl diphosphate + H+ => demethylphylloquinone + diphosphate + CO2 (EC 2.5.1.130; RXN-7568)
   enzyme: 1,4-dihydroxy-2-naphthoate phytyltransferase, encoded by RMU_SC0024801.1_G000001, RMU_SC0003507.1_G000020
14. demethylphylloquinone + NADPH + H+ => demethylphylloquinol + NADP+ (EC 1.6.5.12; RXN-17007)
   enzyme: demethylphylloquinone dehydrogenase, encoded by RMU_CO8101734.1_G000001, RMU_SSC0000228.1_G000001
15. S-adenosyl-L-methionine + demethylphylloquinol => phylloquinol + S-adenosyl-L-homocysteine + H+ (EC 2.1.1.329; RXN-7569)
   enzyme: demethylphylloquinol methyltransferase, encoded by RMU_SC0000312.1_G000010, RMU_SC0000879.1_G000037

Genes (42): RMU_SC0014203.1_G000011, RMU_SC0014536.1_G000006, RMU_SC0014557.1_G000001, RMU_SC0015866.1_G000006, RMU_SC0006781.1_G000003, RMU_SC0039635.1_G000001, RMU_SC0007662.1_G000002, RMU_SC0002340.1_G000005, RMU_SC0008034.1_G000005, RMU_CO8033610.1_G000001, RMU_SC0002658.1_G000001, RMU_SC0009360.1_G000005, RMU_SC0003941.1_G000014, RMU_SC0005135.1_G000001, RMU_SC0005178.1_G000010, RMU_SC0000026.1_G000018, RMU_SC0015269.1_G000003, RMU_SC0007177.1_G000004, RMU_CO8215614.1_G000001, RMU_SC0004621.1_G000028, RMU_SC0016991.1_G000001, RMU_SC0023372.1_G000005, RMU_SC0031593.1_G000001, RMU_SC0031594.1_G000001, RMU_SC0035688.1_G000001, RMU_SC0011344.1_G000001, RMU_SSC0000302.1_G000001, RMU_SSC0000328.1_G000001, RMU_SC0001377.1_G000024, RMU_SC0001118.1_G000011, RMU_SC0033917.1_G000002, RMU_SC0000066.1_G000009, RMU_SC0000066.1_G000011, RMU_SC0009221.1_G000006, RMU_SC0009221.1_G000008, RMU_CO8360041.1_G000001, RMU_SC0024801.1_G000001, RMU_SC0003507.1_G000020, RMU_CO8101734.1_G000001, RMU_SSC0000228.1_G000001, RMU_SC0000312.1_G000010, RMU_SC0000879.1_G000037

Identifier: PWY-5863
Synonyms: superpathway of phylloquinone biosynthesis
Pathway class: Phylloquinol Biosynthesis
Sub-pathways: geranylgeranyl diphosphate biosynthesis; phytyl diphosphate biosynthesis; 2-carboxy-1,4-naphthoquinol biosynthesis; phylloquinol biosynthesis
Linked pathways: (2E,6E)-farnesyl diphosphate -> trans, trans-farnesyl diphosphate biosynthesis; chorismate -> chorismate biosynthesis I

Summary (from the reference record of this pathway):
General Background: Phylloquinone (vitamin K1, 2-methyl-3-phytyl-1,4-naphthoquinone) acts as the electron transfer cofactor A1 of photosystem I (PS I) in higher plants and cyanobacteria. In non-photosynthetic microbes the very similar compound a menaquinone plays an essential role in several anaerobic electron transport systems [PMID 8626063]. The chemical structure of menaquinone (vitamin K2) exhibits a partly unsaturated side chain consisting most often 7 prenyl units, whereas phylloquinone consists of a mostly saturated phytyl side chain of 4 units [PMID 15686525]. The biosynthesis of phylloquinone was studied in detail in the cyanobacterium Synechocystis sp. PCC 6803 and the genes encoding enzymes of this pathway were identified by comparison with genes encoding enzymes of the menaquinone biosynthetic pathway in Escherichia coli (see menaquinol-8 biosynthesis) [PMID 8626063]. With the isolation and functional confirmation of the homolog genes in Synechocystis encoding for MONOMER-13822, MONOMER-13896 [PMID 10722690], demethylphylloquinol methyltransferase [PMID 11772039], MONOMER-13897 and O-succinylbenzoate synthase, most of the enzymatic steps of the phylloquinone bisoynthesis have been determined and proven to be highly identical with those in the menaquinone biosynthesis. The biosynthesis of certain components of the multienzyme complex PS I (such as phylloquinone) in cyanobacteria and plants have been found to follow analogous routes, including corresponding enzymatic activities, reflecting the phylogenetic origin of PS I in photosynthetic microbes. About this Pathway: The enzymatic steps involved in the biosynthesis of phylloquinone in cyanobacteria and plants are almost identical to the biosynthetic route leading to the microbial complement menaquinone. The discernible step between phylloquinone and menaquinone biosynthesis is the prenylation of 1,4-dihydroxy-2-naphthoate (DHNA). The DHNA phytyltransferase catalyzes the attachment of a C-20 phytyl side chain leading to demethylphylloquinone [PMID 15686525], whereas microbial DHNA prenyltransferases attache a multiprenyl side chain, forming demethylmenaquinones. The length of the side chain varies among different species. It has been found that phylloquinone is not absolutely required for efficient electron transfer in PS I [PMID 10722690]. At least in Synechocystis sp. PCC 6803, benzoquinones such as plastoquinone-9, which usually act as secondary electron acceptors in PS II [PMID 11470786, 15681848], can efficiently replace phylloquinone in the A1-site of PS I as a one-electron cofactor. However, as shown in both Arabidopsis and Synechocystis sp. PCC 6803 mutants, the deficiency of phylloquinone causes distortions in the thylakoid structure of chloroplasts, decreases the content of PS I, and affects the functionality of PS II [PMID 15686525].
